Metabolic network rhea_STRCO of Streptomyces coelicolor (strain ATCC BAA-471 / A3(2) / M145): one group of reactions.

- lipoyl-dependent peroxiredoxin: N(6)-[(R)-lipoyl]-L-lysyl-[lipoyl-carrier protein] + an alcohol + H2O <=> N(6)-[(R)-dihydrolipoyl]-L-lysyl-[lipoyl-carrier protein] + a hydroperoxide [generic compartment 1]. Genes: SCK7.04c
- catalase peroxidase: AH2 + H2O2 <=> A + 2 H2O [generic compartment 1]. Genes: SCF73.07c
- 2 H2O2 <=> O2 + 2 H2O [generic compartment 1]. Genes: SC2G5.25c or SCF73.07c

Group: Oxidoreductases: acting on a peroxide as acceptor (EC 1.11)
